Organism: Vicingaceae bacterium, genome GCA_030584125.1 (Bacteroidota); 6 of 8 orthologous groups of one pathway present.

- UbiE, Ubiquinone/menaquinone biosynthesis C-methylase UbiE/MenG (COG2226): QY303_01835 (WKZ75636.1, 279 aa), QY303_04820 (WKZ76218.1, 209 aa), QY303_06205 (WKZ76486.1, 247 aa), QY303_07785 (WKZ74048.1, 480 aa), QY303_09370 (WKZ74351.1, 240 aa)
- BioF, 7-keto-8-aminopelargonate synthetase (COG0156; EC 2.3.1.47): QY303_03985 (WKZ76054.1, 415 aa), QY303_05630 (WKZ76375.1, 380 aa), QY303_12780 (WKZ75011.1, 396 aa)
  6-carboxyhexanoyl-[ACP] + L-alanine + H(+) = (8S)-8-amino-7-oxononanoate + holo-[ACP] + CO2
- BioA, Adenosylmethionine-8-amino-7-oxononanoate aminotransferase (COG0161; EC 2.6.1.62): QY303_05640 (WKZ76377.1, 423 aa)
  (8S)-8-amino-7-oxononanoate + S-adenosyl-L-methionine = S-adenosyl-4-methylsulfanyl-2-oxobutanoate + (7R,8S)-7,8-diammoniononanoate
- BioD, Dethiobiotin synthetase (COG0132; EC 6.3.3.3): QY303_05635 (WKZ76376.1, 204 aa)
  (7R,8S)-7,8-diammoniononanoate + CO2 + ATP = (4R,5S)-dethiobiotin + ADP + phosphate + 3 H(+)
- BioB, Biotin synthase (COG0502; EC 2.8.1.6): QY303_05625 (WKZ76374.1, 367 aa)
  (4R,5S)-dethiobiotin + (sulfur carrier)-SH + 2 reduced [2Fe-2S]-[ferredoxin] + 2 S-adenosyl-L-methionine = (sulfur carrier)-H + biotin + 2 5'-deoxyadenosine + 2 L-methionine + 2 oxidized [2Fe-2S]-[ferredoxin]
- BirA2, Biotin-protein ligase (COG0340; EC 6.3.4.15): QY303_09105 (WKZ74299.1, 245 aa)
  biotin + L-lysyl-[protein] + ATP = N(6)-biotinyl-L-lysyl-[protein] + AMP + diphosphate + H(+)
Not found in this genome: CypX (COG2124), BioW (COG1424)

Pathway or system: Biotin biosynthesis.
